A KEGG organism pathway
Organism: Candidatus Haliotispira prima (Prokaryotes > Bacteria > Spirochaetota > Haliotispira)
Derived from the reference map by orthology, which does not show that the pathway is active here.
Only part of this genome's gene assignments is listed here.

[Genes]
- P0082_02610: glycoside hydrolase family 2 TIM barrel-domain containing protein [K01190; EC 3.2.1.23]

The pathway described above: Other glycan degradation - Candidatus Haliotispira prima
KEGG pathway hpri00511
Class: Metabolism > Glycan biosynthesis and metabolism
